One subsystem of PanModelwithfullOG (Yeast-Species-GEMs, pan), a genome-scale metabolic model of Saccharomyces cerevisiae S288C: 33 reactions and 84 genes (part 1 of 2).

- 2 acetyl-CoA <=> acetoacetyl-CoA + CoA in the cytoplasm. acetyl-CoA C-acetyltransferase (EC 2.3.1.9), encoded by ERG10 [YPL028W] or yHAB159_Kazachstania_solicola@Seq_149 or yHMPu5000026142_Citeromyces_matritensis@Seq_4427 or yHMPu5000034947_Ambrosiozyma_philentoma@Seq_1116. MetaNetX MNXR95194.
- 2 hydrogen peroxide => 2 H2O + oxygen in the peroxisome. catalase (EC 1.11.1.6), encoded by CTA1 [YDR256C] or yHAB166_Kazachstania_yakushimaensis@Seq_1553 or yHMPu5000035261_Candida_ponderosae@Seq_2927. MetaNetX MNXR96455.
- citrate <=> cis-aconitate + H2O in the cytoplasm. citrate to cis-aconitate(3-), cytoplasmic (EC 4.2.1.3), encoded by Metschnikowia_arizonensis@Seq_254 or Metschnikowia_lockheadii@Seq_3653 or ACO2 [YJL200C] or yHAB155_Kazachstania_spencerorum@Seq_2824 or yHAB155_Kazachstania_spencerorum@Seq_2874 or yHMPu5000034655_Botryozyma_nematodophila@Seq_7088 or yHMPu5000034655_Botryozyma_nematodophila@Seq_7130 or yHMPu5000034673_Blastobotrys_nivea@Seq_7588 or yHMPu5000034918_Nakazawaea_holstii@Seq_1659 or yHMPu5000034918_Nakazawaea_holstii@Seq_1852 or yHMPu5000034918_Nakazawaea_holstii@Seq_4004 or yHMPu5000034918_Nakazawaea_holstii@Seq_4259 or yHMPu5000034950_Citeromyces_hawaiiensis@Seq_1684 or yHMPu5000034952_Citeromyces_siamensis@Seq_2436 or yHMPu5000034952_Citeromyces_siamensis@Seq_5426 or yHMPu5000035672_Phaffomyces_thermotolerans@Seq_5085 or yHMPu5000035675_Kregervanrija_fluxuum@Seq_3702. KEGG R01325; MetaNetX MNXR95386.
- cis-aconitate + H2O <=> isocitrate in the cytoplasm. cis-aconitate(3-) to isocitrate (EC 4.2.1.3), encoded by Metschnikowia_arizonensis@Seq_254 or Metschnikowia_lockheadii@Seq_3653 or ACO2 [YJL200C] or yHAB155_Kazachstania_spencerorum@Seq_2824 or yHAB155_Kazachstania_spencerorum@Seq_2874 or yHMPu5000034655_Botryozyma_nematodophila@Seq_7088 or yHMPu5000034655_Botryozyma_nematodophila@Seq_7130 or yHMPu5000034673_Blastobotrys_nivea@Seq_7588 or yHMPu5000034918_Nakazawaea_holstii@Seq_1659 or yHMPu5000034918_Nakazawaea_holstii@Seq_1852 or yHMPu5000034918_Nakazawaea_holstii@Seq_4004 or yHMPu5000034918_Nakazawaea_holstii@Seq_4259 or yHMPu5000034950_Citeromyces_hawaiiensis@Seq_1684 or yHMPu5000034952_Citeromyces_siamensis@Seq_2436 or yHMPu5000034952_Citeromyces_siamensis@Seq_5426 or yHMPu5000035672_Phaffomyces_thermotolerans@Seq_5085 or yHMPu5000035675_Kregervanrija_fluxuum@Seq_3702. MetaNetX MNXR95387.
- isocitrate => glyoxylate + succinate in the cytoplasm. isocitrate lyase (EC 4.1.3.1, 4.1.3.30), encoded by ICL1 [YER065C] or yHMPu5000034631_Martiniozyma_abiesophila@Seq_9776. KEGG R00479; MetaNetX MNXR100789.
- glyoxylate + L-alanine => L-glycine + pyruvate in the cytoplasm. alanine glyoxylate aminotransferase (EC 2.6.1.44), encoded by Lachancea_waltii@Seq_1729 or AGX1 [YFL030W]. KEGG R00369; MetaNetX MNXR95618.
- L-serine + THF <=> 5,10-methylenetetrahydrofolate + H2O + L-glycine in the cytoplasm. glycine hydroxymethyltransferase (EC 2.1.2.1), encoded by Metschnikowia_lockheadii@Seq_2753 or SHM1 [YBR263W] or yHAB166_Kazachstania_yakushimaensis@Seq_4035 or yHMPu5000034902_Ogataea_minuta@Seq_854. KEGG R00945; MetaNetX MNXR100142.
- acetyl-CoA + glyoxylate + H2O => (S)-malate + CoA + H+ in the cytoplasm. malate synthase (EC 2.3.3.9), encoded by MLS1 [YNL117W] or yHAB155_Kazachstania_spencerorum@Seq_1871 or yHAB155_Kazachstania_spencerorum@Seq_5854 or yHAB158_Kazachstania_viticola@Seq_1009. KEGG R00472; MetaNetX MNXR101347.
- (S)-malate + NAD <=> H+ + NADH + oxaloacetate in the cytoplasm. malate dehydrogenase, cytoplasmic (EC 1.1.1.37), encoded by MDH2 [YOL126C]. KEGG R00342; MetaNetX MNXR101439.
- ammonium + ATP + L-glutamate => ADP + H+ + L-glutamine + phosphate in the cytoplasm. glutamine synthetase (EC 6.3.1.2), encoded by Metschnikowia_matae_maris@Seq_5373 or GLN1 [YPR035W] or yHAB158_Kazachstania_viticola@Seq_4078 or yHAB160_Kazachstania_kunashirensis@Seq_4887 or yHMPu5000034623_Pichia_norvegensis@Seq_3586 or yHMPu5000034655_Botryozyma_nematodophila@Seq_5697 or yHMPu5000035699_Cyberlindnera_maclurae@Seq_3671. MetaNetX MNXR100024.
- L-serine + THF <=> 5,10-methylenetetrahydrofolate + H2O + L-glycine in the mitochondrion. glycine hydroxymethyltransferase (EC 2.1.2.1), encoded by Metschnikowia_lockheadii@Seq_2753 or SHM1 [YBR263W] or yHAB166_Kazachstania_yakushimaensis@Seq_4035 or yHMPu5000034902_Ogataea_minuta@Seq_854. KEGG R00945; MetaNetX MNXR100142.
- L-glycine + NAD + THF => 5,10-methylenetetrahydrofolate + ammonium + CO2 + NADH in the mitochondrion. glycine cleavage system (EC 1.4.4.2, 1.8.1.4, 2.1.2.10), encoded by (GCV3 [YAL044C] and GCV1 [YDR019C] and LPD1 [YFL018C] and Hanseniaspora_vinae@Seq_2950) or (GCV3 [YAL044C] and GCV1 [YDR019C] and LPD1 [YFL018C] and Lachancea_waltii@Seq_272) or (GCV3 [YAL044C] and GCV1 [YDR019C] and LPD1 [YFL018C] and GCV2 [YMR189W]) or (GCV3 [YAL044C] and GCV1 [YDR019C] and LPD1 [YFL018C] and yHAB155_Kazachstania_spencerorum@Seq_3771) or (GCV3 [YAL044C] and GCV1 [YDR019C] and yHMPu5000034631_Martiniozyma_abiesophila@Seq_9182 and Hanseniaspora_vinae@Seq_2950) or (GCV3 [YAL044C] and GCV1 [YDR019C] and yHMPu5000034631_Martiniozyma_abiesophila@Seq_9182 and Lachancea_waltii@Seq_272) or (GCV3 [YAL044C] and GCV1 [YDR019C] and yHMPu5000034631_Martiniozyma_abiesophila@Seq_9182 and GCV2 [YMR189W]) or (GCV3 [YAL044C] and GCV1 [YDR019C] and yHMPu5000034631_Martiniozyma_abiesophila@Seq_9182 and yHAB155_Kazachstania_spencerorum@Seq_3771) or (GCV3 [YAL044C] and GCV1 [YDR019C] and yHMPu5000034952_Citeromyces_siamensis@Seq_5925 and Hanseniaspora_vinae@Seq_2950) or (GCV3 [YAL044C] and GCV1 [YDR019C] and yHMPu5000034952_Citeromyces_siamensis@Seq_5925 and Lachancea_waltii@Seq_272) or (GCV3 [YAL044C] and GCV1 [YDR019C] and yHMPu5000034952_Citeromyces_siamensis@Seq_5925 and GCV2 [YMR189W]) or (GCV3 [YAL044C] and GCV1 [YDR019C] and yHMPu5000034952_Citeromyces_siamensis@Seq_5925 and yHAB155_Kazachstania_spencerorum@Seq_3771).
- H+ + L-glycine + lipoamide => CO2 + S(8)-aminomethyldihydrolipoamide in the mitochondrion. glycine-cleavage complex (lipoamide) (EC 1.4.4.2, 1.8.1.4, 2.1.2.10), encoded by (GCV3 [YAL044C] and GCV1 [YDR019C] and LPD1 [YFL018C] and Hanseniaspora_vinae@Seq_2950) or (GCV3 [YAL044C] and GCV1 [YDR019C] and LPD1 [YFL018C] and Lachancea_waltii@Seq_272) or (GCV3 [YAL044C] and GCV1 [YDR019C] and LPD1 [YFL018C] and GCV2 [YMR189W]) or (GCV3 [YAL044C] and GCV1 [YDR019C] and LPD1 [YFL018C] and yHAB155_Kazachstania_spencerorum@Seq_3771) or (GCV3 [YAL044C] and GCV1 [YDR019C] and yHMPu5000034631_Martiniozyma_abiesophila@Seq_9182 and Hanseniaspora_vinae@Seq_2950) or (GCV3 [YAL044C] and GCV1 [YDR019C] and yHMPu5000034631_Martiniozyma_abiesophila@Seq_9182 and Lachancea_waltii@Seq_272) or (GCV3 [YAL044C] and GCV1 [YDR019C] and yHMPu5000034631_Martiniozyma_abiesophila@Seq_9182 and GCV2 [YMR189W]) or (GCV3 [YAL044C] and GCV1 [YDR019C] and yHMPu5000034631_Martiniozyma_abiesophila@Seq_9182 and yHAB155_Kazachstania_spencerorum@Seq_3771) or (GCV3 [YAL044C] and GCV1 [YDR019C] and yHMPu5000034952_Citeromyces_siamensis@Seq_5925 and Hanseniaspora_vinae@Seq_2950) or (GCV3 [YAL044C] and GCV1 [YDR019C] and yHMPu5000034952_Citeromyces_siamensis@Seq_5925 and Lachancea_waltii@Seq_272) or (GCV3 [YAL044C] and GCV1 [YDR019C] and yHMPu5000034952_Citeromyces_siamensis@Seq_5925 and GCV2 [YMR189W]) or (GCV3 [YAL044C] and GCV1 [YDR019C] and yHMPu5000034952_Citeromyces_siamensis@Seq_5925 and yHAB155_Kazachstania_spencerorum@Seq_3771). MetaNetX MNXR100065.
- S(8)-aminomethyldihydrolipoamide + THF => 5,10-methylenetetrahydrofolate + ammonium + dihydrolipoamide in the mitochondrion. glycine-cleavage system (lipoamide) (EC 1.4.4.2, 1.8.1.4, 2.1.2.10), encoded by (GCV3 [YAL044C] and GCV1 [YDR019C] and LPD1 [YFL018C] and Hanseniaspora_vinae@Seq_2950) or (GCV3 [YAL044C] and GCV1 [YDR019C] and LPD1 [YFL018C] and Lachancea_waltii@Seq_272) or (GCV3 [YAL044C] and GCV1 [YDR019C] and LPD1 [YFL018C] and GCV2 [YMR189W]) or (GCV3 [YAL044C] and GCV1 [YDR019C] and LPD1 [YFL018C] and yHAB155_Kazachstania_spencerorum@Seq_3771) or (GCV3 [YAL044C] and GCV1 [YDR019C] and yHMPu5000034631_Martiniozyma_abiesophila@Seq_9182 and Hanseniaspora_vinae@Seq_2950) or (GCV3 [YAL044C] and GCV1 [YDR019C] and yHMPu5000034631_Martiniozyma_abiesophila@Seq_9182 and Lachancea_waltii@Seq_272) or (GCV3 [YAL044C] and GCV1 [YDR019C] and yHMPu5000034631_Martiniozyma_abiesophila@Seq_9182 and GCV2 [YMR189W]) or (GCV3 [YAL044C] and GCV1 [YDR019C] and yHMPu5000034631_Martiniozyma_abiesophila@Seq_9182 and yHAB155_Kazachstania_spencerorum@Seq_3771) or (GCV3 [YAL044C] and GCV1 [YDR019C] and yHMPu5000034952_Citeromyces_siamensis@Seq_5925 and Hanseniaspora_vinae@Seq_2950) or (GCV3 [YAL044C] and GCV1 [YDR019C] and yHMPu5000034952_Citeromyces_siamensis@Seq_5925 and Lachancea_waltii@Seq_272) or (GCV3 [YAL044C] and GCV1 [YDR019C] and yHMPu5000034952_Citeromyces_siamensis@Seq_5925 and GCV2 [YMR189W]) or (GCV3 [YAL044C] and GCV1 [YDR019C] and yHMPu5000034952_Citeromyces_siamensis@Seq_5925 and yHAB155_Kazachstania_spencerorum@Seq_3771).
- dihydrolipoamide + NAD => H+ + lipoamide + NADH in the mitochondrion. glycine-cleavage complex (lipoamide) (EC 1.2.4.2, 1.4.4.2, 1.8.1.4, 2.1.2.10, 2.3.1.61), encoded by (Metschnikowia_hawaiiensis@Seq_108 and LPD1 [YFL018C] and Metschnikowia_matae_maris@Seq_2022) or (Metschnikowia_hawaiiensis@Seq_108 and LPD1 [YFL018C] and KGD1 [YIL125W]) or (Metschnikowia_hawaiiensis@Seq_108 and LPD1 [YFL018C] and yHMPu5000035018_Candida_canberraensis@Seq_1733) or (Metschnikowia_hawaiiensis@Seq_108 and LPD1 [YFL018C] and yHMPu5000035673_Candida_orba@Seq_5548) or (Metschnikowia_hawaiiensis@Seq_108 and yHMPu5000034631_Martiniozyma_abiesophila@Seq_9182 and Metschnikowia_matae_maris@Seq_2022) or (Metschnikowia_hawaiiensis@Seq_108 and yHMPu5000034631_Martiniozyma_abiesophila@Seq_9182 and KGD1 [YIL125W]) or (Metschnikowia_hawaiiensis@Seq_108 and yHMPu5000034631_Martiniozyma_abiesophila@Seq_9182 and yHMPu5000035018_Candida_canberraensis@Seq_1733) or (Metschnikowia_hawaiiensis@Seq_108 and yHMPu5000034631_Martiniozyma_abiesophila@Seq_9182 and yHMPu5000035673_Candida_orba@Seq_5548) or (Metschnikowia_hawaiiensis@Seq_108 and yHMPu5000034952_Citeromyces_siamensis@Seq_5925 and Metschnikowia_matae_maris@Seq_2022) or (Metschnikowia_hawaiiensis@Seq_108 and yHMPu5000034952_Citeromyces_siamensis@Seq_5925 and KGD1 [YIL125W]) or (Metschnikowia_hawaiiensis@Seq_108 and yHMPu5000034952_Citeromyces_siamensis@Seq_5925 and yHMPu5000035018_Candida_canberraensis@Seq_1733) or (Metschnikowia_hawaiiensis@Seq_108 and yHMPu5000034952_Citeromyces_siamensis@Seq_5925 and yHMPu5000035673_Candida_orba@Seq_5548) or (Metschnikowia_similis@Seq_1976 and LPD1 [YFL018C] and Metschnikowia_matae_maris@Seq_2022) or (Metschnikowia_similis@Seq_1976 and LPD1 [YFL018C] and KGD1 [YIL125W]) or (Metschnikowia_similis@Seq_1976 and LPD1 [YFL018C] and yHMPu5000035018_Candida_canberraensis@Seq_1733) or (Metschnikowia_similis@Seq_1976 and LPD1 [YFL018C] and yHMPu5000035673_Candida_orba@Seq_5548) or (Metschnikowia_similis@Seq_1976 and yHMPu5000034631_Martiniozyma_abiesophila@Seq_9182 and Metschnikowia_matae_maris@Seq_2022) or (Metschnikowia_similis@Seq_1976 and yHMPu5000034631_Martiniozyma_abiesophila@Seq_9182 and KGD1 [YIL125W]) or (Metschnikowia_similis@Seq_1976 and yHMPu5000034631_Martiniozyma_abiesophila@Seq_9182 and yHMPu5000035018_Candida_canberraensis@Seq_1733) or (Metschnikowia_similis@Seq_1976 and yHMPu5000034631_Martiniozyma_abiesophila@Seq_9182 and yHMPu5000035673_Candida_orba@Seq_5548) or (Metschnikowia_similis@Seq_1976 and yHMPu5000034952_Citeromyces_siamensis@Seq_5925 and Metschnikowia_matae_maris@Seq_2022) or (Metschnikowia_similis@Seq_1976 and yHMPu5000034952_Citeromyces_siamensis@Seq_5925 and KGD1 [YIL125W]) or (Metschnikowia_similis@Seq_1976 and yHMPu5000034952_Citeromyces_siamensis@Seq_5925 and yHMPu5000035018_Candida_canberraensis@Seq_1733) or (Metschnikowia_similis@Seq_1976 and yHMPu5000034952_Citeromyces_siamensis@Seq_5925 and yHMPu5000035673_Candida_orba@Seq_5548) or (GCV3 [YAL044C] and GCV1 [YDR019C] and LPD1 [YFL018C] and Hanseniaspora_vinae@Seq_2950) or (GCV3 [YAL044C] and GCV1 [YDR019C] and LPD1 [YFL018C] and Lachancea_waltii@Seq_272) or (GCV3 [YAL044C] and GCV1 [YDR019C] and LPD1 [YFL018C] and GCV2 [YMR189W]) or (GCV3 [YAL044C] and GCV1 [YDR019C] and LPD1 [YFL018C] and yHAB155_Kazachstania_spencerorum@Seq_3771) or (GCV3 [YAL044C] and GCV1 [YDR019C] and yHMPu5000034631_Martiniozyma_abiesophila@Seq_9182 and Hanseniaspora_vinae@Seq_2950) or (GCV3 [YAL044C] and GCV1 [YDR019C] and yHMPu5000034631_Martiniozyma_abiesophila@Seq_9182 and Lachancea_waltii@Seq_272) or (GCV3 [YAL044C] and GCV1 [YDR019C] and yHMPu5000034631_Martiniozyma_abiesophila@Seq_9182 and GCV2 [YMR189W]) or (GCV3 [YAL044C] and GCV1 [YDR019C] and yHMPu5000034631_Martiniozyma_abiesophila@Seq_9182 and yHAB155_Kazachstania_spencerorum@Seq_3771) or (GCV3 [YAL044C] and GCV1 [YDR019C] and yHMPu5000034952_Citeromyces_siamensis@Seq_5925 and Hanseniaspora_vinae@Seq_2950) or (GCV3 [YAL044C] and GCV1 [YDR019C] and yHMPu5000034952_Citeromyces_siamensis@Seq_5925 and Lachancea_waltii@Seq_272) or (GCV3 [YAL044C] and GCV1 [YDR019C] and yHMPu5000034952_Citeromyces_siamensis@Seq_5925 and GCV2 [YMR189W]) or (GCV3 [YAL044C] and GCV1 [YDR019C] and yHMPu5000034952_Citeromyces_siamensis@Seq_5925 and yHAB155_Kazachstania_spencerorum@Seq_3771) or (KGD2 [YDR148C] and LPD1 [YFL018C] and Metschnikowia_matae_maris@Seq_2022) or (KGD2 [YDR148C] and LPD1 [YFL018C] and KGD1 [YIL125W]) or (KGD2 [YDR148C] and LPD1 [YFL018C] and yHMPu5000035018_Candida_canberraensis@Seq_1733) or (KGD2 [YDR148C] and LPD1 [YFL018C] and yHMPu5000035673_Candida_orba@Seq_5548) or (KGD2 [YDR148C] and yHMPu5000034631_Martiniozyma_abiesophila@Seq_9182 and Metschnikowia_matae_maris@Seq_2022) or (KGD2 [YDR148C] and yHMPu5000034631_Martiniozyma_abiesophila@Seq_9182 and KGD1 [YIL125W]) or (KGD2 [YDR148C] and yHMPu5000034631_Martiniozyma_abiesophila@Seq_9182 and yHMPu5000035018_Candida_canberraensis@Seq_1733) or (KGD2 [YDR148C] and yHMPu5000034631_Martiniozyma_abiesophila@Seq_9182 and yHMPu5000035673_Candida_orba@Seq_5548) or (KGD2 [YDR148C] and yHMPu5000034952_Citeromyces_siamensis@Seq_5925 and Metschnikowia_matae_maris@Seq_2022) or (KGD2 [YDR148C] and yHMPu5000034952_Citeromyces_siamensis@Seq_5925 and KGD1 [YIL125W]) or (KGD2 [YDR148C] and yHMPu5000034952_Citeromyces_siamensis@Seq_5925 and yHMPu5000035018_Candida_canberraensis@Seq_1733) or (KGD2 [YDR148C] and yHMPu5000034952_Citeromyces_siamensis@Seq_5925 and yHMPu5000035673_Candida_orba@Seq_5548). KEGG R01698; MetaNetX MNXR100066.
- 2-oxoglutarate + H+ + lipoamide => CO2 + S(8)-succinyldihydrolipoamide in the mitochondrion. oxoglutarate dehydrogenase (lipoamide) (EC 1.2.4.2, 1.8.1.4, 2.3.1.61), encoded by (Metschnikowia_hawaiiensis@Seq_108 and LPD1 [YFL018C] and Metschnikowia_matae_maris@Seq_2022) or (Metschnikowia_hawaiiensis@Seq_108 and LPD1 [YFL018C] and KGD1 [YIL125W]) or (Metschnikowia_hawaiiensis@Seq_108 and LPD1 [YFL018C] and yHMPu5000035018_Candida_canberraensis@Seq_1733) or (Metschnikowia_hawaiiensis@Seq_108 and LPD1 [YFL018C] and yHMPu5000035673_Candida_orba@Seq_5548) or (Metschnikowia_hawaiiensis@Seq_108 and yHMPu5000034631_Martiniozyma_abiesophila@Seq_9182 and Metschnikowia_matae_maris@Seq_2022) or (Metschnikowia_hawaiiensis@Seq_108 and yHMPu5000034631_Martiniozyma_abiesophila@Seq_9182 and KGD1 [YIL125W]) or (Metschnikowia_hawaiiensis@Seq_108 and yHMPu5000034631_Martiniozyma_abiesophila@Seq_9182 and yHMPu5000035018_Candida_canberraensis@Seq_1733) or (Metschnikowia_hawaiiensis@Seq_108 and yHMPu5000034631_Martiniozyma_abiesophila@Seq_9182 and yHMPu5000035673_Candida_orba@Seq_5548) or (Metschnikowia_hawaiiensis@Seq_108 and yHMPu5000034952_Citeromyces_siamensis@Seq_5925 and Metschnikowia_matae_maris@Seq_2022) or (Metschnikowia_hawaiiensis@Seq_108 and yHMPu5000034952_Citeromyces_siamensis@Seq_5925 and KGD1 [YIL125W]) or (Metschnikowia_hawaiiensis@Seq_108 and yHMPu5000034952_Citeromyces_siamensis@Seq_5925 and yHMPu5000035018_Candida_canberraensis@Seq_1733) or (Metschnikowia_hawaiiensis@Seq_108 and yHMPu5000034952_Citeromyces_siamensis@Seq_5925 and yHMPu5000035673_Candida_orba@Seq_5548) or (Metschnikowia_similis@Seq_1976 and LPD1 [YFL018C] and Metschnikowia_matae_maris@Seq_2022) or (Metschnikowia_similis@Seq_1976 and LPD1 [YFL018C] and KGD1 [YIL125W]) or (Metschnikowia_similis@Seq_1976 and LPD1 [YFL018C] and yHMPu5000035018_Candida_canberraensis@Seq_1733) or (Metschnikowia_similis@Seq_1976 and LPD1 [YFL018C] and yHMPu5000035673_Candida_orba@Seq_5548) or (Metschnikowia_similis@Seq_1976 and yHMPu5000034631_Martiniozyma_abiesophila@Seq_9182 and Metschnikowia_matae_maris@Seq_2022) or (Metschnikowia_similis@Seq_1976 and yHMPu5000034631_Martiniozyma_abiesophila@Seq_9182 and KGD1 [YIL125W]) or (Metschnikowia_similis@Seq_1976 and yHMPu5000034631_Martiniozyma_abiesophila@Seq_9182 and yHMPu5000035018_Candida_canberraensis@Seq_1733) or (Metschnikowia_similis@Seq_1976 and yHMPu5000034631_Martiniozyma_abiesophila@Seq_9182 and yHMPu5000035673_Candida_orba@Seq_5548) or (Metschnikowia_similis@Seq_1976 and yHMPu5000034952_Citeromyces_siamensis@Seq_5925 and Metschnikowia_matae_maris@Seq_2022) or (Metschnikowia_similis@Seq_1976 and yHMPu5000034952_Citeromyces_siamensis@Seq_5925 and KGD1 [YIL125W]) or (Metschnikowia_similis@Seq_1976 and yHMPu5000034952_Citeromyces_siamensis@Seq_5925 and yHMPu5000035018_Candida_canberraensis@Seq_1733) or (Metschnikowia_similis@Seq_1976 and yHMPu5000034952_Citeromyces_siamensis@Seq_5925 and yHMPu5000035673_Candida_orba@Seq_5548) or (KGD2 [YDR148C] and LPD1 [YFL018C] and Metschnikowia_matae_maris@Seq_2022) or (KGD2 [YDR148C] and LPD1 [YFL018C] and KGD1 [YIL125W]) or (KGD2 [YDR148C] and LPD1 [YFL018C] and yHMPu5000035018_Candida_canberraensis@Seq_1733) or (KGD2 [YDR148C] and LPD1 [YFL018C] and yHMPu5000035673_Candida_orba@Seq_5548) or (KGD2 [YDR148C] and yHMPu5000034631_Martiniozyma_abiesophila@Seq_9182 and Metschnikowia_matae_maris@Seq_2022) or (KGD2 [YDR148C] and yHMPu5000034631_Martiniozyma_abiesophila@Seq_9182 and KGD1 [YIL125W]) or (KGD2 [YDR148C] and yHMPu5000034631_Martiniozyma_abiesophila@Seq_9182 and yHMPu5000035018_Candida_canberraensis@Seq_1733) or (KGD2 [YDR148C] and yHMPu5000034631_Martiniozyma_abiesophila@Seq_9182 and yHMPu5000035673_Candida_orba@Seq_5548) or (KGD2 [YDR148C] and yHMPu5000034952_Citeromyces_siamensis@Seq_5925 and Metschnikowia_matae_maris@Seq_2022) or (KGD2 [YDR148C] and yHMPu5000034952_Citeromyces_siamensis@Seq_5925 and KGD1 [YIL125W]) or (KGD2 [YDR148C] and yHMPu5000034952_Citeromyces_siamensis@Seq_5925 and yHMPu5000035018_Candida_canberraensis@Seq_1733) or (KGD2 [YDR148C] and yHMPu5000034952_Citeromyces_siamensis@Seq_5925 and yHMPu5000035673_Candida_orba@Seq_5548). MetaNetX MNXR95657.
- CoA + S(8)-succinyldihydrolipoamide => dihydrolipoamide + succinyl-CoA in the mitochondrion. oxoglutarate dehydrogenase (dihydrolipoamide S-succinyltransferase) (EC 1.2.4.2, 1.8.1.4, 2.3.1.61), encoded by (Metschnikowia_hawaiiensis@Seq_108 and LPD1 [YFL018C] and Metschnikowia_matae_maris@Seq_2022) or (Metschnikowia_hawaiiensis@Seq_108 and LPD1 [YFL018C] and KGD1 [YIL125W]) or (Metschnikowia_hawaiiensis@Seq_108 and LPD1 [YFL018C] and yHMPu5000035018_Candida_canberraensis@Seq_1733) or (Metschnikowia_hawaiiensis@Seq_108 and LPD1 [YFL018C] and yHMPu5000035673_Candida_orba@Seq_5548) or (Metschnikowia_hawaiiensis@Seq_108 and yHMPu5000034631_Martiniozyma_abiesophila@Seq_9182 and Metschnikowia_matae_maris@Seq_2022) or (Metschnikowia_hawaiiensis@Seq_108 and yHMPu5000034631_Martiniozyma_abiesophila@Seq_9182 and KGD1 [YIL125W]) or (Metschnikowia_hawaiiensis@Seq_108 and yHMPu5000034631_Martiniozyma_abiesophila@Seq_9182 and yHMPu5000035018_Candida_canberraensis@Seq_1733) or (Metschnikowia_hawaiiensis@Seq_108 and yHMPu5000034631_Martiniozyma_abiesophila@Seq_9182 and yHMPu5000035673_Candida_orba@Seq_5548) or (Metschnikowia_hawaiiensis@Seq_108 and yHMPu5000034952_Citeromyces_siamensis@Seq_5925 and Metschnikowia_matae_maris@Seq_2022) or (Metschnikowia_hawaiiensis@Seq_108 and yHMPu5000034952_Citeromyces_siamensis@Seq_5925 and KGD1 [YIL125W]) or (Metschnikowia_hawaiiensis@Seq_108 and yHMPu5000034952_Citeromyces_siamensis@Seq_5925 and yHMPu5000035018_Candida_canberraensis@Seq_1733) or (Metschnikowia_hawaiiensis@Seq_108 and yHMPu5000034952_Citeromyces_siamensis@Seq_5925 and yHMPu5000035673_Candida_orba@Seq_5548) or (Metschnikowia_similis@Seq_1976 and LPD1 [YFL018C] and Metschnikowia_matae_maris@Seq_2022) or (Metschnikowia_similis@Seq_1976 and LPD1 [YFL018C] and KGD1 [YIL125W]) or (Metschnikowia_similis@Seq_1976 and LPD1 [YFL018C] and yHMPu5000035018_Candida_canberraensis@Seq_1733) or (Metschnikowia_similis@Seq_1976 and LPD1 [YFL018C] and yHMPu5000035673_Candida_orba@Seq_5548) or (Metschnikowia_similis@Seq_1976 and yHMPu5000034631_Martiniozyma_abiesophila@Seq_9182 and Metschnikowia_matae_maris@Seq_2022) or (Metschnikowia_similis@Seq_1976 and yHMPu5000034631_Martiniozyma_abiesophila@Seq_9182 and KGD1 [YIL125W]) or (Metschnikowia_similis@Seq_1976 and yHMPu5000034631_Martiniozyma_abiesophila@Seq_9182 and yHMPu5000035018_Candida_canberraensis@Seq_1733) or (Metschnikowia_similis@Seq_1976 and yHMPu5000034631_Martiniozyma_abiesophila@Seq_9182 and yHMPu5000035673_Candida_orba@Seq_5548) or (Metschnikowia_similis@Seq_1976 and yHMPu5000034952_Citeromyces_siamensis@Seq_5925 and Metschnikowia_matae_maris@Seq_2022) or (Metschnikowia_similis@Seq_1976 and yHMPu5000034952_Citeromyces_siamensis@Seq_5925 and KGD1 [YIL125W]) or (Metschnikowia_similis@Seq_1976 and yHMPu5000034952_Citeromyces_siamensis@Seq_5925 and yHMPu5000035018_Candida_canberraensis@Seq_1733) or (Metschnikowia_similis@Seq_1976 and yHMPu5000034952_Citeromyces_siamensis@Seq_5925 and yHMPu5000035673_Candida_orba@Seq_5548) or (KGD2 [YDR148C] and LPD1 [YFL018C] and Metschnikowia_matae_maris@Seq_2022) or (KGD2 [YDR148C] and LPD1 [YFL018C] and KGD1 [YIL125W]) or (KGD2 [YDR148C] and LPD1 [YFL018C] and yHMPu5000035018_Candida_canberraensis@Seq_1733) or (KGD2 [YDR148C] and LPD1 [YFL018C] and yHMPu5000035673_Candida_orba@Seq_5548) or (KGD2 [YDR148C] and yHMPu5000034631_Martiniozyma_abiesophila@Seq_9182 and Metschnikowia_matae_maris@Seq_2022) or (KGD2 [YDR148C] and yHMPu5000034631_Martiniozyma_abiesophila@Seq_9182 and KGD1 [YIL125W]) or (KGD2 [YDR148C] and yHMPu5000034631_Martiniozyma_abiesophila@Seq_9182 and yHMPu5000035018_Candida_canberraensis@Seq_1733) or (KGD2 [YDR148C] and yHMPu5000034631_Martiniozyma_abiesophila@Seq_9182 and yHMPu5000035673_Candida_orba@Seq_5548) or (KGD2 [YDR148C] and yHMPu5000034952_Citeromyces_siamensis@Seq_5925 and Metschnikowia_matae_maris@Seq_2022) or (KGD2 [YDR148C] and yHMPu5000034952_Citeromyces_siamensis@Seq_5925 and KGD1 [YIL125W]) or (KGD2 [YDR148C] and yHMPu5000034952_Citeromyces_siamensis@Seq_5925 and yHMPu5000035018_Candida_canberraensis@Seq_1733) or (KGD2 [YDR148C] and yHMPu5000034952_Citeromyces_siamensis@Seq_5925 and yHMPu5000035673_Candida_orba@Seq_5548). MetaNetX MNXR95656.
- H+ + L-glycine + lipoylprotein => CO2 + S(8)-aminomethyldihydrolipoylprotein in the mitochondrion. glycine-cleavage complex (lipoylprotein) (EC 1.4.4.2, 1.8.1.4, 2.1.2.10), encoded by (GCV3 [YAL044C] and GCV1 [YDR019C] and LPD1 [YFL018C] and Hanseniaspora_vinae@Seq_2950) or (GCV3 [YAL044C] and GCV1 [YDR019C] and LPD1 [YFL018C] and Lachancea_waltii@Seq_272) or (GCV3 [YAL044C] and GCV1 [YDR019C] and LPD1 [YFL018C] and GCV2 [YMR189W]) or (GCV3 [YAL044C] and GCV1 [YDR019C] and LPD1 [YFL018C] and yHAB155_Kazachstania_spencerorum@Seq_3771) or (GCV3 [YAL044C] and GCV1 [YDR019C] and yHMPu5000034631_Martiniozyma_abiesophila@Seq_9182 and Hanseniaspora_vinae@Seq_2950) or (GCV3 [YAL044C] and GCV1 [YDR019C] and yHMPu5000034631_Martiniozyma_abiesophila@Seq_9182 and Lachancea_waltii@Seq_272) or (GCV3 [YAL044C] and GCV1 [YDR019C] and yHMPu5000034631_Martiniozyma_abiesophila@Seq_9182 and GCV2 [YMR189W]) or (GCV3 [YAL044C] and GCV1 [YDR019C] and yHMPu5000034631_Martiniozyma_abiesophila@Seq_9182 and yHAB155_Kazachstania_spencerorum@Seq_3771) or (GCV3 [YAL044C] and GCV1 [YDR019C] and yHMPu5000034952_Citeromyces_siamensis@Seq_5925 and Hanseniaspora_vinae@Seq_2950) or (GCV3 [YAL044C] and GCV1 [YDR019C] and yHMPu5000034952_Citeromyces_siamensis@Seq_5925 and Lachancea_waltii@Seq_272) or (GCV3 [YAL044C] and GCV1 [YDR019C] and yHMPu5000034952_Citeromyces_siamensis@Seq_5925 and GCV2 [YMR189W]) or (GCV3 [YAL044C] and GCV1 [YDR019C] and yHMPu5000034952_Citeromyces_siamensis@Seq_5925 and yHAB155_Kazachstania_spencerorum@Seq_3771). KEGG R03425; MetaNetX MNXR100067.

Subsystem: Glyoxylate and dicarboxylate metabolism